A KEGG organism pathway
Organism: Tessaracoccus flavescens (Prokaryotes > Bacteria > Actinomycetota > Tessaracoccus)
Derived from the reference map by orthology, which does not show that the pathway is active here.

[Reaction sequence 1]
Step 1: Pyruvate + Thiamin diphosphate => 2-(alpha-Hydroxyethyl)thiamine diphosphate. Pyruvate + Thiamin diphosphate <=> 2-(alpha-Hydroxyethyl)thiamine diphosphate + CO2 (R00014, EC 1.2.4.1). Catalysed by pyruvate dehydrogenase E1 component: BW733_00205.
Step 2: 2-(alpha-Hydroxyethyl)thiamine diphosphate + Enzyme N6-(lipoyl)lysine <=> [Dihydrolipoyllysine-residue acetyltransferase] S-acetyldihydrolipoyllysine + Thiamin diphosphate (R03270, EC 1.2.4.1). Catalysed by pyruvate dehydrogenase E1 component: BW733_00205.
Step 3: [Dihydrolipoyllysine-residue acetyltransferase] S-acetyldihydrolipoyllysine => Acetyl-CoA + Enzyme N6-(dihydrolipoyl)lysine. Acetyl-CoA + Enzyme N6-(dihydrolipoyl)lysine <=> CoA + [Dihydrolipoyllysine-residue acetyltransferase] S-acetyldihydrolipoyllysine (R02569, EC 2.3.1.12). Catalysed by pyruvate dehydrogenase E2 component (dihydrolipoyllysine-residue acetyltransferase): BW733_10885, BW733_02495.
- Alternative to steps 1-3: Pyruvate => Acetyl-CoA. Pyruvate + CoA + NAD+ <=> Acetyl-CoA + CO2 + NADH + H+ (R00209, EC 1.2.1.104). Catalysed by pyruvate dehydrogenase E1 component: BW733_00205; dihydrolipoyl dehydrogenase: BW733_02490, BW733_10890, BW733_16945; pyruvate dehydrogenase E2 component (dihydrolipoyllysine-residue acetyltransferase): BW733_10885, BW733_02495. Alternatively: 2 Reduced ferredoxin + Acetyl-CoA + CO2 + 2 H+ <=> 2 Oxidized ferredoxin + Pyruvate + CoA (R01196, EC 1.2.7.1). Catalysed by pyruvate-ferredoxin/flavodoxin oxidoreductase: BW733_11390. Alternatively: Pyruvate + CoA + Oxidized flavodoxin <=> Acetyl-CoA + CO2 + Reduced flavodoxin (R10866, EC 1.2.8.1). Catalysed by pyruvate-ferredoxin/flavodoxin oxidoreductase: BW733_11390.
Step 4: Enzyme N6-(dihydrolipoyl)lysine <=> Enzyme N6-(lipoyl)lysine. Enzyme N6-(dihydrolipoyl)lysine + NAD+ <=> Enzyme N6-(lipoyl)lysine + NADH + H+ (R07618, EC 1.8.1.4). Catalysed by dihydrolipoyl dehydrogenase: BW733_02490, BW733_10890, BW733_16945.

[Reaction sequence 2]
Step 1: Octanoyl-[acp] => [Lipoyl-carrier protein E2]-N6-octanoyl-L-lysine. Octanoyl-[acp] + Lipoyl-carrier protein E2 <=> [Lipoyl-carrier protein E2]-N6-octanoyl-L-lysine + Acyl-carrier protein (R12427, EC 2.3.1.181). Catalysed by lipoyl(octanoyl) transferase: BW733_02505.
Step 2: [Lipoyl-carrier protein E2]-N6-octanoyl-L-lysine => Enzyme N6-(dihydrolipoyl)lysine. [Lipoyl-carrier protein E2]-N6-octanoyl-L-lysine + [Fe-S] cluster scaffold protein carrying a [4Fe-4S]2+ cluster + 2 S-Adenosyl-L-methionine + 2 Reduced [2Fe-2S] ferredoxin + 8 H+ <=> Enzyme N6-(dihydrolipoyl)lysine + [Fe-S] cluster scaffold protein + 2 Hydrogen sulfide + 4 Fe2+ + 2 L-Methionine + 2 5'-Deoxyadenosine + 2 Oxidized [2Fe-2S] ferredoxin (R12423, EC 2.8.1.8). Catalysed by lipoyl synthase: BW733_02510.
Step 3: From the substrate of step 1: Octanoyl-[acp] => [Glycine cleavage system H]-N6-octanoyl-L-lysine. Octanoyl-[acp] + Glycine cleavage system H <=> [Glycine cleavage system H]-N6-octanoyl-L-lysine + Acyl-carrier protein (R12428, EC 2.3.1.181). Catalysed by lipoyl(octanoyl) transferase: BW733_02505.
Step 4: [Glycine cleavage system H]-N6-octanoyl-L-lysine => Dihydrolipoylprotein. [Glycine cleavage system H]-N6-octanoyl-L-lysine + [Fe-S] cluster scaffold protein carrying a [4Fe-4S]2+ cluster + 2 S-Adenosyl-L-methionine + 2 Reduced [2Fe-2S] ferredoxin + 8 H+ <=> Dihydrolipoylprotein + [Fe-S] cluster scaffold protein + 2 Hydrogen sulfide + 4 Fe2+ + 2 L-Methionine + 2 5'-Deoxyadenosine + 2 Oxidized [2Fe-2S] ferredoxin (R12424, EC 2.8.1.8). Catalysed by lipoyl synthase: BW733_02510.

[Reaction sequence 3]
Step 1: Glycine + Lipoylprotein <=> [Protein]-S8-aminomethyldihydrolipoyllysine + CO2 (R03425, EC 1.4.4.2). Catalysed by glycine cleavage system P protein (glycine dehydrogenase): BW733_02005.
Step 2: [Protein]-S8-aminomethyldihydrolipoyllysine + Tetrahydrofolate <=> Dihydrolipoylprotein + 5,10-Methylenetetrahydrofolate + Ammonia (R04125, EC 2.1.2.10). Catalysed by glycine cleavage system T protein (aminomethyltransferase): gcvT (BW733_01995).
Step 3: Dihydrolipoylprotein <=> Lipoylprotein. Dihydrolipoylprotein + NAD+ <=> Lipoylprotein + NADH + H+ (R03815, EC 1.8.1.4). Catalysed by dihydrolipoyl dehydrogenase: BW733_02490, BW733_10890, BW733_16945.
Step 4: From the substrate of step 2: Glycine + Tetrahydrofolate => Ammonia + 5,10-Methylenetetrahydrofolate. Glycine + Tetrahydrofolate + NAD+ <=> 5,10-Methylenetetrahydrofolate + Ammonia + CO2 + NADH + H+ (R01221, EC 1.4.1.27). Catalysed by glycine cleavage system P protein (glycine dehydrogenase): BW733_02005; dihydrolipoyl dehydrogenase: BW733_02490, BW733_10890, BW733_16945; glycine cleavage system T protein (aminomethyltransferase): gcvT; glycine cleavage system H protein: BW733_02000.

[Further reactions]
- Links Enzyme N6-(dihydrolipoyl)lysine + 2-Methylpropanoyl-CoA and [Dihydrolipoyllysine-residue (2-methylpropanoyl)transferase] S-(2-methylpropanoyl)dihydrolipoyllysine. 2-Methylpropanoyl-CoA + Enzyme N6-(dihydrolipoyl)lysine <=> CoA + [Dihydrolipoyllysine-residue (2-methylpropanoyl)transferase] S-(2-methylpropanoyl)dihydrolipoyllysine (R02662, EC 2.3.1.168). Catalysed by 2-oxoisovalerate dehydrogenase E2 component (dihydrolipoyl transacylase): BW733_06460.
- Links Enzyme N6-(dihydrolipoyl)lysine + (S)-2-Methylbutanoyl-CoA and [Dihydrolipoyllysine-residue (2-methylpropanoyl)transferase] S-(2-methylbutanoyl)dihydrolipoyllysine. (S)-2-Methylbutanoyl-CoA + Enzyme N6-(dihydrolipoyl)lysine <=> CoA + [Dihydrolipoyllysine-residue (2-methylpropanoyl)transferase] S-(2-methylbutanoyl)dihydrolipoyllysine (R03174, EC 2.3.1.168). Catalysed by 2-oxoisovalerate dehydrogenase E2 component (dihydrolipoyl transacylase): BW733_06460.
- Links Enzyme N6-(dihydrolipoyl)lysine + 3-Methylbutanoyl-CoA and [Dihydrolipoyllysine-residue (2-methylpropanoyl)transferase] S-(3-methylbutanoyl)dihydrolipoyllysine. 3-Methylbutanoyl-CoA + Enzyme N6-(dihydrolipoyl)lysine <=> CoA + [Dihydrolipoyllysine-residue (2-methylpropanoyl)transferase] S-(3-methylbutanoyl)dihydrolipoyllysine (R04097, EC 2.3.1.168). Catalysed by 2-oxoisovalerate dehydrogenase E2 component (dihydrolipoyl transacylase): BW733_06460.
- 2-Oxoglutarate + Thiamin diphosphate => 3-Carboxy-1-hydroxypropyl-ThPP. 2-Oxoglutarate + Thiamin diphosphate <=> 3-Carboxy-1-hydroxypropyl-ThPP + CO2 (R00621, EC 1.2.4.2). Catalysed by multifunctional 2-oxoglutarate metabolism enzyme: kgd (BW733_15760).
- 3-Carboxy-1-hydroxypropyl-ThPP + Enzyme N6-(lipoyl)lysine <=> [Dihydrolipoyllysine-residue succinyltransferase] S-succinyldihydrolipoyllysine + Thiamin diphosphate (R03316, EC 1.2.4.2). Catalysed by multifunctional 2-oxoglutarate metabolism enzyme: kgd.
- Links Thiamin diphosphate + 3-Methyl-2-oxobutanoic acid and 2-Methyl-1-hydroxypropyl-ThPP. 3-Methyl-2-oxobutanoic acid + Thiamin diphosphate <=> 2-Methyl-1-hydroxypropyl-ThPP + CO2 (R07599, EC 1.2.4.4). Catalysed by 2-oxoisovalerate dehydrogenase E1 component subunit alpha: BW733_06470; 2-oxoisovalerate dehydrogenase E1 component subunit beta: BW733_06465; 2-oxoisovalerate dehydrogenase E1 component: BW733_10895.
- Links 2-Methyl-1-hydroxypropyl-ThPP + Enzyme N6-(lipoyl)lysine and Thiamin diphosphate + [Dihydrolipoyllysine-residue (2-methylpropanoyl)transferase] S-(2-methylpropanoyl)dihydrolipoyllysine. 2-Methyl-1-hydroxypropyl-ThPP + Enzyme N6-(lipoyl)lysine <=> [Dihydrolipoyllysine-residue (2-methylpropanoyl)transferase] S-(2-methylpropanoyl)dihydrolipoyllysine + Thiamin diphosphate (R07600, EC 1.2.4.4). Catalysed by 2-oxoisovalerate dehydrogenase E1 component subunit alpha: BW733_06470; 2-oxoisovalerate dehydrogenase E1 component subunit beta: BW733_06465; 2-oxoisovalerate dehydrogenase E1 component: BW733_10895.
- Links Thiamin diphosphate + 4-Methyl-2-oxopentanoate and 3-Methyl-1-hydroxybutyl-ThPP. 4-Methyl-2-oxopentanoate + Thiamin diphosphate <=> 3-Methyl-1-hydroxybutyl-ThPP + CO2 (R07601, EC 1.2.4.4). Catalysed by 2-oxoisovalerate dehydrogenase E1 component subunit alpha: BW733_06470; 2-oxoisovalerate dehydrogenase E1 component subunit beta: BW733_06465; 2-oxoisovalerate dehydrogenase E1 component: BW733_10895.
- Links 3-Methyl-1-hydroxybutyl-ThPP + Enzyme N6-(lipoyl)lysine and Thiamin diphosphate + [Dihydrolipoyllysine-residue (2-methylpropanoyl)transferase] S-(3-methylbutanoyl)dihydrolipoyllysine. 3-Methyl-1-hydroxybutyl-ThPP + Enzyme N6-(lipoyl)lysine <=> [Dihydrolipoyllysine-residue (2-methylpropanoyl)transferase] S-(3-methylbutanoyl)dihydrolipoyllysine + Thiamin diphosphate (R07602, EC 1.2.4.4). Catalysed by 2-oxoisovalerate dehydrogenase E1 component subunit alpha: BW733_06470; 2-oxoisovalerate dehydrogenase E1 component subunit beta: BW733_06465; 2-oxoisovalerate dehydrogenase E1 component: BW733_10895.
- Links Thiamin diphosphate + (S)-3-Methyl-2-oxopentanoic acid and 2-Methyl-1-hydroxybutyl-ThPP. (S)-3-Methyl-2-oxopentanoic acid + Thiamin diphosphate <=> 2-Methyl-1-hydroxybutyl-ThPP + CO2 (R07603, EC 1.2.4.4). Catalysed by 2-oxoisovalerate dehydrogenase E1 component subunit alpha: BW733_06470; 2-oxoisovalerate dehydrogenase E1 component subunit beta: BW733_06465; 2-oxoisovalerate dehydrogenase E1 component: BW733_10895.
- Links 2-Methyl-1-hydroxybutyl-ThPP + Enzyme N6-(lipoyl)lysine and Thiamin diphosphate + [Dihydrolipoyllysine-residue (2-methylpropanoyl)transferase] S-(2-methylbutanoyl)dihydrolipoyllysine. 2-Methyl-1-hydroxybutyl-ThPP + Enzyme N6-(lipoyl)lysine <=> [Dihydrolipoyllysine-residue (2-methylpropanoyl)transferase] S-(2-methylbutanoyl)dihydrolipoyllysine + Thiamin diphosphate (R07604, EC 1.2.4.4). Catalysed by 2-oxoisovalerate dehydrogenase E1 component subunit alpha: BW733_06470; 2-oxoisovalerate dehydrogenase E1 component subunit beta: BW733_06465; 2-oxoisovalerate dehydrogenase E1 component: BW733_10895.
- [Dihydrolipoyllysine-residue succinyltransferase] S-succinyldihydrolipoyllysine => Succinyl-CoA + Enzyme N6-(dihydrolipoyl)lysine. Succinyl-CoA + Enzyme N6-(dihydrolipoyl)lysine <=> CoA + [Dihydrolipoyllysine-residue succinyltransferase] S-succinyldihydrolipoyllysine (R02570, EC 2.3.1.61). Catalysed by multifunctional 2-oxoglutarate metabolism enzyme: kgd.
- (R)-Lipoate => Lipoyl-AMP. ATP + (R)-Lipoate <=> Diphosphate + Lipoyl-AMP (R07770, EC 6.3.1.20). Catalysed by lipoate---protein ligase: BW733_10835.
- Octanoic acid => [Lipoyl-carrier protein E2]-N6-octanoyl-L-lysine. ATP + Octanoic acid + Lipoyl-carrier protein E2 <=> [Lipoyl-carrier protein E2]-N6-octanoyl-L-lysine + AMP + Diphosphate (R12429, EC 6.3.1.20). Catalysed by lipoate---protein ligase: BW733_10835.
- (R)-Lipoate => Lipoylprotein. ATP + (R)-Lipoate + Glycine cleavage system H <=> Lipoylprotein + AMP + Diphosphate (R12433, EC 6.3.1.20). Catalysed by lipoate---protein ligase: BW733_10835.
- Dihydrolipoate => Dihydrolipoyl-AMP. ATP + Dihydrolipoate <=> Dihydrolipoyl-AMP + Diphosphate (R12434). Catalysed by lipoate---protein ligase: BW733_10835.
- (R)-Lipoate => Enzyme N6-(lipoyl)lysine. ATP + (R)-Lipoate + Lipoyl-carrier protein E2 <=> Enzyme N6-(lipoyl)lysine + AMP + Diphosphate (R12449, EC 6.3.1.20). Catalysed by lipoate---protein ligase: BW733_10835.

The pathway described above: Lipoic acid metabolism - Tessaracoccus flavescens
KEGG pathway tfa00785
Class: Metabolism > Metabolism of cofactors and vitamins

[Modules complete in this genome]
- Glycine cleavage system (M00621)
- Pyruvate oxidation, pyruvate => acetyl-CoA (M00307)
- Lipoic acid biosynthesis, plants and bacteria, octanoyl-ACP => dihydrolipoyl-E2/H (M00881)
